Carbohydrate-active enzymes of one genome, by CAZy family (locus or protein name [GenBank protein]).
Glycoside Hydrolases (GH) in 69 proteins; GlycosylTransferases (GT) in 71 proteins; Polysaccharide Lyases (PL) in 3 proteins; Carbohydrate Esterases (CE) in 4 proteins; Carbohydrate-Binding Modules (CBM) in 13 proteins

GH1 (3): ATPAM10_6315 [BGX59418.1]; ATPAM10_4010 [BGX57113.1]; ATPAM10_6662 [BGX59765.1]
GH2 (1): ATPAM10_1426 [BGX54529.1]
GH3 (5): ATPAM10_2462 [BGX55565.1]; ATPAM10_6326 [BGX59429.1]; ATPAM10_5156 [BGX58259.1]; ATPAM10_5073 [BGX58176.1]; ATPAM10_4896 [BGX57999.1]
GH5 (1): ATPAM10_6545 [BGX59648.1]
GH8 (1): ATPAM10_3956 [BGX57059.1]
GH10 (1): ATPAM10_6306 [BGX59409.1]
GH13 (4): ATPAM10_6788 [BGX59891.1]; ATPAM10_4662 [BGX57765.1]; ATPAM10_4667 [BGX57770.1]; ATPAM10_6787 [BGX59890.1]
GH15 (2): ATPAM10_0915 [BGX54018.1]; ATPAM10_6169 (fragment) [BGX59272.1]
GH18+CBM5 (1): ATPAM10_4874 [BGX57977.1]
GH23 (6): ATPAM10_3354 [BGX56457.1]; ATPAM10_5735 [BGX58838.1]; ATPAM10_1825 [BGX54928.1]; ATPAM10_2681 [BGX55784.1]; ATPAM10_3340 [BGX56443.1]; ATPAM10_2258 [BGX55361.1]
GH23+CBM50+CBM50 (1): ATPAM10_2432 [BGX55535.1]
GH28 (8): ATPAM10_5401 [BGX58504.1]; ATPAM10_6423 [BGX59526.1]; ATPAM10_5369 (fragment) [BGX58472.1]; ATPAM10_3714 [BGX56817.1]; ATPAM10_5244 [BGX58347.1]; ATPAM10_6235 [BGX59338.1]; ATPAM10_3155 [BGX56258.1]; ATPAM10_7121 [BGX60224.1]
GH31 (1): ATPAM10_2114 [BGX55217.1]
GH35 (1): ATPAM10_4507 [BGX57610.1]
GH36 (1): ATPAM10_4508 [BGX57611.1]
GH37 (2): ATPAM10_6607 [BGX59710.1]; ATPAM10_6227 [BGX59330.1]
GH42 (2): ATPAM10_4261 [BGX57364.1]; ATPAM10_5415 [BGX58518.1]
GH43+CBM91 (1): ATPAM10_6543 [BGX59646.1]
GH53 (1): ATPAM10_4259 [BGX57362.1]
GH54 (1): ATPAM10_5025 [BGX58128.1]
GH73 (1): ATPAM10_3403 [BGX56506.1]
GH77 (1): ATPAM10_4666 [BGX57769.1]
GH88 (1): ATPAM10_5980 [BGX59083.1]
GH92 (2): ATPAM10_6390 [BGX59493.1]; ATPAM10_2229 [BGX55332.1]
GH102 (1): ATPAM10_3106 [BGX56209.1]
GH103 (1): ATPAM10_2561 [BGX55664.1]
GH108 (1): ATPAM10_5117 [BGX58220.1]
GH133 (1): ATPAM10_4926 [BGX58029.1]
GH176 (1): ATPAM10_5750 [BGX58853.1]
GHnc (5): ATPAM10_4284 [BGX57387.1]; ATPAM10_6671 [BGX59774.1]; ATPAM10_4511 [BGX57614.1]; ATPAM10_3536 [BGX56639.1]; ATPAM10_4927 [BGX58030.1]
GHnc+GH13 (1): ATPAM10_4661 [BGX57764.1]
GT2 (19): ATPAM10_0938 [BGX54041.1]; ATPAM10_0641 [BGX53744.1]; ATPAM10_0558 [BGX53661.1]; ATPAM10_1517 [BGX54620.1]; ATPAM10_0625 [BGX53728.1]; ATPAM10_0941 [BGX54044.1]; ATPAM10_0635 [BGX53738.1]; ATPAM10_4283 [BGX57386.1]; ATPAM10_0935 [BGX54038.1]; ATPAM10_2617 [BGX55720.1]; ATPAM10_4250 [BGX57353.1]; ATPAM10_4908 [BGX58011.1]; ATPAM10_4829 [BGX57932.1]; ATPAM10_3954 [BGX57057.1]; ATPAM10_1883 [BGX54986.1]; ATPAM10_1895 [BGX54998.1]; ATPAM10_6726 [BGX59829.1]; ATPAM10_1670 [BGX54773.1]; ATPAM10_3461 [BGX56564.1]
GT4 (18): ATPAM10_0553 [BGX53656.1]; ATPAM10_0626 [BGX53729.1]; ATPAM10_0630 [BGX53733.1]; ATPAM10_0939 [BGX54042.1]; ATPAM10_6480 [BGX59583.1]; ATPAM10_0640 [BGX53743.1]; ATPAM10_4281 [BGX57384.1]; ATPAM10_1421 [BGX54524.1]; ATPAM10_6530 [BGX59633.1]; ATPAM10_2442 [BGX55545.1]; ATPAM10_6476 [BGX59579.1]; ATPAM10_1655 [BGX54758.1]; ATPAM10_1673 [BGX54776.1]; ATPAM10_4285 [BGX57388.1]; ATPAM10_3438 [BGX56541.1]; ATPAM10_0999 [BGX54102.1]; ATPAM10_1674 [BGX54777.1]; ATPAM10_0628 [BGX53731.1]
GT4+GT4 (1): ATPAM10_1688 [BGX54791.1]
GT5 (1): ATPAM10_1172 [BGX54275.1]
GT9 (3): ATPAM10_0645 [BGX53748.1]; ATPAM10_2887 [BGX55990.1]; ATPAM10_0779 [BGX53882.1]
GT19 (1): ATPAM10_2050 [BGX55153.1]
GT20 (3): ATPAM10_0831 [BGX53934.1]; ATPAM10_2445 [BGX55548.1]; ATPAM10_1654 [BGX54757.1]
GT21 (2): ATPAM10_1848 [BGX54951.1]; ATPAM10_1854 [BGX54957.1]
GT28 (1): ATPAM10_3084 [BGX56187.1]
GT30 (1): ATPAM10_0648 [BGX53751.1]
GT32 (1): ATPAM10_2313 [BGX55416.1]
GT35 (2): ATPAM10_1312 [BGX54415.1]; ATPAM10_4132 [BGX57235.1]
GT41 (1): ATPAM10_2668 [BGX55771.1]
GT41+GT41+GTnc (1): ATPAM10_3449 [BGX56552.1]
GT51 (4): ATPAM10_1718 [BGX54821.1]; ATPAM10_3026 [BGX56129.1]; ATPAM10_1939 [BGX55042.1]; ATPAM10_3223 [BGX56326.1]
GT83 (1): ATPAM10_1520 [BGX54623.1]
GT84+GH189+GH94 (1): ATPAM10_2017 [BGX55120.1]
GT87 (1): ATPAM10_2712 [BGX55815.1]
GT104 (1): ATPAM10_2458 [BGX55561.1]
GT112 (1): ATPAM10_0593 [BGX53696.1]
GT119 (2): ATPAM10_0075 [BGX53178.1]; ATPAM10_3085 [BGX56188.1]
GT121 (1): ATPAM10_0940 [BGX54043.1]
GTnc (3): ATPAM10_5023 [BGX58126.1]; ATPAM10_0556 [BGX53659.1]; ATPAM10_1671 [BGX54774.1]
PL5 (1): ATPAM10_0591 [BGX53694.1]
PL22 (1): ATPAM10_7282 [BGX60385.1]
PL38 (1): ATPAM10_0594 [BGX53697.1]
CE4 (2): ATPAM10_4146 [BGX57249.1]; ATPAM10_1971 [BGX55074.1]
CE9 (1): ATPAM10_0290 [BGX53393.1]
CE11 (1): ATPAM10_3077 [BGX56180.1]
CBM48+GH13 (5): ATPAM10_6058 [BGX59161.1]; ATPAM10_6702 [BGX59805.1]; ATPAM10_4663 [BGX57766.1]; ATPAM10_4665 [BGX57768.1]; ATPAM10_4664 [BGX57767.1]
CBM50 (4): ATPAM10_1555 [BGX54658.1]; ATPAM10_2403 [BGX55506.1]; ATPAM10_3719 [BGX56822.1]; ATPAM10_4135 [BGX57238.1]
CBM66+GH5 (1): ATPAM10_6014 [BGX59117.1]

The entry described above is Paraburkholderia monticola Pam10.